Organism: Gossypium hirsutum
Source: MapMan bin assignment (PLAZA 5.0)

Large subunit (2):
Gohir.D01G046800, Gohir.A01G060300

Small subunit (4):
Gohir.A11G054600, Gohir.D11G231200, Gohir.A11G227533, Gohir.D11G058200

MapMan bin: Amino acid metabolism > biosynthesis > glutamate family > glutamate-derived amino acids > arginine > carbamoyl phosphate synthetase heterodimer
Identifier: 4.1.1.1.2.1
Parent bin: Amino acid metabolism > biosynthesis > glutamate family > glutamate-derived amino acids > arginine
Child terms with annotated genes: Amino acid metabolism > biosynthesis > glutamate family > glutamate-derived amino acids > arginine > carbamoyl phosphate synthetase heterodimer > large subunit (2); Amino acid metabolism > biosynthesis > glutamate family > glutamate-derived amino acids > arginine > carbamoyl phosphate synthetase heterodimer > small subunit (4)
